One subsystem of EMBL GEMs Nitrospira defluvii, a genome-scale metabolic model of Nitrospira defluvii: 107 reactions and 40 genes.
The model file names no subsystems; reactions are grouped by the subsystem or pathway that their identifiers have in BiGG, VMH, KEGG or MetaCyc, so a group may be only a fragment of its pathway.

1. 3-oxoacyl-[acyl-carrier-protein] reductase (n-C4:0), EC 1.1.1.100
   Acetoacetyl-ACP + H+ + Nicotinamide adenine dinucleotide phosphate - reduced ⇌ (3R)-3-Hydroxyacyl-[acyl-carrier protein] + Nicotinamide adenine dinucleotide phosphate  (cytosol)
   Genes: WP_013247390.1 or WP_049787289.1

2. 3-hydroxyacyl-[acyl-carrier-protein] dehydratase (n-C4:0), EC 4.2.1.58
   (3R)-3-Hydroxyacyl-[acyl-carrier protein] → But-2-enoyl-[acyl-carrier protein] + H2O  (cytosol)
   Genes: WP_013249558.1

3. Enoyl-[acyl-carrier-protein] reductase (NADH) (n-C4:0), EC 2.3.1.-
   But-2-enoyl-[acyl-carrier protein] + H+ + Nicotinamide adenine dinucleotide - reduced → Butyryl-ACP (n-C4:0ACP) + Nicotinamide adenine dinucleotide  (cytosol)
   Genes: WP_013248158.1

4. 3-oxoacyl-[acyl-carrier-protein] synthase (n-C6:0), EC 2.3.1.86
   Butyryl-ACP (n-C4:0ACP) + H+ + Malonyl-[acyl-carrier protein] → 3-Oxohexanoyl-[acyl-carrier protein] + Acyl carrier protein + CO2  (cytosol)
   Genes: WP_013247388.1 or WP_013247392.1 or WP_013249171.1

5. 3-oxoacyl-[acyl-carrier-protein] reductase (n-C6:0), EC 2.3.1.86
   3-Oxohexanoyl-[acyl-carrier protein] + H+ + Nicotinamide adenine dinucleotide phosphate - reduced ⇌ (R)-3-Hydroxyhexanoyl-[acyl-carrier protein] + Nicotinamide adenine dinucleotide phosphate  (cytosol)
   Genes: WP_013247390.1 or WP_049787289.1

6. 3-hydroxyacyl-[acyl-carrier-protein] dehydratase (n-C6:0), EC 4.2.1.59
   (R)-3-Hydroxyhexanoyl-[acyl-carrier protein] → H2O + Trans-Hex-2-enoyl-[acyl-carrier protein]  (cytosol)
   Genes: WP_013249558.1

7. Enoyl-[acyl-carrier-protein] reductase (NADH) (n-C6:0), EC 2.3.1.-
   H+ + Nicotinamide adenine dinucleotide - reduced + Trans-Hex-2-enoyl-[acyl-carrier protein] → Hexanoyl-ACP (n-C6:0ACP) + Nicotinamide adenine dinucleotide  (cytosol)
   Genes: WP_013248158.1

8. 3-oxoacyl-[acyl-carrier-protein] synthase (n-C8:0), EC 2.3.1.86
   H+ + Hexanoyl-ACP (n-C6:0ACP) + Malonyl-[acyl-carrier protein] → 3-Oxooctanoyl-[acyl-carrier protein] + Acyl carrier protein + CO2  (cytosol)
   Genes: WP_013247388.1 or WP_013247392.1 or WP_013249171.1

9. 3-oxoacyl-[acyl-carrier-protein] reductase (n-C8:0), EC 2.3.1.86
   3-Oxooctanoyl-[acyl-carrier protein] + H+ + Nicotinamide adenine dinucleotide phosphate - reduced ⇌ (R)-3-Hydroxyoctanoyl-[acyl-carrier protein] + Nicotinamide adenine dinucleotide phosphate  (cytosol)
   Genes: WP_013247390.1 or WP_049787289.1

10. 3-hydroxyacyl-[acyl-carrier-protein] dehydratase (n-C8:0), EC 4.2.1.59
   (R)-3-Hydroxyoctanoyl-[acyl-carrier protein] → H2O + Trans-Oct-2-enoyl-[acyl-carrier protein]  (cytosol)
   Genes: WP_013249558.1

11. Enoyl-[acyl-carrier-protein] reductase (NADH) (n-C8:0), EC 2.3.1.-
   H+ + Nicotinamide adenine dinucleotide - reduced + Trans-Oct-2-enoyl-[acyl-carrier protein] → Nicotinamide adenine dinucleotide + Octanoyl-ACP (n-C8:0ACP)  (cytosol)
   Genes: WP_013248158.1

12. 3-oxoacyl-[acyl-carrier-protein] synthase (n-C10:0), EC 2.3.1.86
   H+ + Malonyl-[acyl-carrier protein] + Octanoyl-ACP (n-C8:0ACP) → 3-Oxodecanoyl-[acyl-carrier protein] + Acyl carrier protein + CO2  (cytosol)
   Genes: WP_013247388.1 or WP_013247392.1 or WP_013249171.1

13. 3-oxoacyl-[acyl-carrier-protein] reductase (n-C10:0), EC 2.3.1.86
   3-Oxodecanoyl-[acyl-carrier protein] + H+ + Nicotinamide adenine dinucleotide phosphate - reduced ⇌ (R)-3-Hydroxydecanoyl-[acyl-carrier protein] + Nicotinamide adenine dinucleotide phosphate  (cytosol)
   Genes: WP_013247390.1 or WP_049787289.1

14. 3-hydroxyacyl-[acyl-carrier-protein] dehydratase (n-C10:0), EC 4.2.1.59
   (R)-3-Hydroxydecanoyl-[acyl-carrier protein] → H2O + Trans-Dec-2-enoyl-[acyl-carrier protein]  (cytosol)
   Genes: WP_013249558.1

15. Enoyl-[acyl-carrier-protein] reductase (NADH) (n-C10:0), EC 2.3.1.-
   H+ + Nicotinamide adenine dinucleotide - reduced + Trans-Dec-2-enoyl-[acyl-carrier protein] → Decanoyl-ACP (n-C10:0ACP) + Nicotinamide adenine dinucleotide  (cytosol)
   Genes: WP_013248158.1

16. 3-oxoacyl-[acyl-carrier-protein] synthase (n-C12:0), EC 2.3.1.86
   Decanoyl-ACP (n-C10:0ACP) + H+ + Malonyl-[acyl-carrier protein] → 3-Oxododecanoyl-[acyl-carrier protein] + Acyl carrier protein + CO2  (cytosol)
   Genes: WP_013247388.1 or WP_013247392.1 or WP_013249171.1

17. 3-oxoacyl-[acyl-carrier-protein] reductase (n-C12:0), EC 2.3.1.86
   3-Oxododecanoyl-[acyl-carrier protein] + H+ + Nicotinamide adenine dinucleotide phosphate - reduced ⇌ (R)-3-Hydroxydodecanoyl-[acyl-carrier protein] + Nicotinamide adenine dinucleotide phosphate  (cytosol)
   Genes: WP_013247390.1 or WP_049787289.1

18. 3-hydroxyacyl-[acyl-carrier-protein] dehydratase (n-C12:0), EC 4.2.1.59
   (R)-3-Hydroxydodecanoyl-[acyl-carrier protein] → H2O + Trans-Dodec-2-enoyl-[acyl-carrier protein]  (cytosol)
   Genes: WP_013249558.1

19. Enoyl-[acyl-carrier-protein] reductase (NADH) (n-C12:0), EC 2.3.1.-
   H+ + Nicotinamide adenine dinucleotide - reduced + Trans-Dodec-2-enoyl-[acyl-carrier protein] → Dodecanoyl-ACP (n-C12:0ACP) + Nicotinamide adenine dinucleotide  (cytosol)
   Genes: WP_013248158.1

20. 3-oxoacyl-[acyl-carrier-protein] synthase (n-C14:0), EC 2.3.1.86
   Dodecanoyl-ACP (n-C12:0ACP) + H+ + Malonyl-[acyl-carrier protein] → 3-Oxotetradecanoyl-[acyl-carrier protein] + Acyl carrier protein + CO2  (cytosol)
   Genes: WP_013247388.1 or WP_013247392.1 or WP_013249171.1

21. 3-oxoacyl-[acyl-carrier-protein] reductase (n-C14:0), EC 2.3.1.86
   3-Oxotetradecanoyl-[acyl-carrier protein] + H+ + Nicotinamide adenine dinucleotide phosphate - reduced ⇌ (R)-3-Hydroxytetradecanoyl-[acyl-carrier protein] + Nicotinamide adenine dinucleotide phosphate  (cytosol)
   Genes: WP_013247390.1 or WP_049787289.1

22. 3-hydroxyacyl-[acyl-carrier-protein] dehydratase (n-C14:0), EC 4.2.1.59
   (R)-3-Hydroxytetradecanoyl-[acyl-carrier protein] → H2O + Trans-Tetradec-2-enoyl-[acyl-carrier protein]  (cytosol)
   Genes: WP_013249558.1

23. Enoyl-[acyl-carrier-protein] reductase (NADH) (n-C14:0), EC 2.3.1.-
   H+ + Nicotinamide adenine dinucleotide - reduced + Trans-Tetradec-2-enoyl-[acyl-carrier protein] → Myristoyl-ACP (n-C14:0ACP) + Nicotinamide adenine dinucleotide  (cytosol)
   Genes: WP_013248158.1

24. 3-oxoacyl-[acyl-carrier-protein] synthase (n-C16:0), EC 2.3.1.86
   H+ + Malonyl-[acyl-carrier protein] + Myristoyl-ACP (n-C14:0ACP) → 3-Oxohexadecanoyl-[acyl-carrier protein] + Acyl carrier protein + CO2  (cytosol)
   Genes: WP_013247388.1 or WP_013247392.1 or WP_013249171.1

25. 3-oxoacyl-[acyl-carrier-protein] reductase (n-C16:0), EC 2.3.1.86
   3-Oxohexadecanoyl-[acyl-carrier protein] + H+ + Nicotinamide adenine dinucleotide phosphate - reduced ⇌ R-3-hydroxypalmitoyl-[acyl-carrier protein] + Nicotinamide adenine dinucleotide phosphate  (cytosol)
   Genes: WP_013247390.1 or WP_049787289.1

26. 3-hydroxyacyl-[acyl-carrier-protein] dehydratase (n-C16:0), EC 4.2.1.59
   R-3-hydroxypalmitoyl-[acyl-carrier protein] → H2O + Trans-Hexadec-2-enoyl-[acyl-carrier protein]  (cytosol)
   Genes: WP_013249558.1

27. Enoyl-[acyl-carrier-protein] reductase (NADH) (n-C16:0), EC 1.3.1.9
   H+ + Nicotinamide adenine dinucleotide - reduced + Trans-Hexadec-2-enoyl-[acyl-carrier protein] → Nicotinamide adenine dinucleotide + Palmitoyl-ACP (n-C16:0ACP)  (cytosol)
   Genes: WP_013248158.1

28. 3-oxoacyl-[acyl-carrier-protein] synthase (n-C18:0), EC 2.3.1.41
   H+ + Malonyl-[acyl-carrier protein] + Palmitoyl-ACP (n-C16:0ACP) → 3-Oxooctadecanoyl-[acyl-carrier protein] + Acyl carrier protein + CO2  (cytosol)
   Genes: WP_013247388.1 or WP_013247392.1 or WP_013249171.1

29. 3-oxoacyl-[acyl-carrier-protein] reductase (n-C18:0), EC 1.1.1.100
   3-Oxooctadecanoyl-[acyl-carrier protein] + H+ + Nicotinamide adenine dinucleotide phosphate - reduced ⇌ (R)-3-Hydroxyoctadecanoyl-[acyl-carrier protein] + Nicotinamide adenine dinucleotide phosphate  (cytosol)
   Genes: WP_013247390.1 or WP_049787289.1

30. 3-hydroxyacyl-[acyl-carrier-protein] dehydratase (n-C18:0), EC 4.2.1.61
   (R)-3-Hydroxyoctadecanoyl-[acyl-carrier protein] → H2O + Trans-octadec-2-enoyl-[acyl-carrier protein]  (cytosol)
   Genes: WP_013249558.1

31. Enoyl-[acyl-carrier-protein] reductase (NADH) (n-C18:0), EC 1.3.1.9
   H+ + Nicotinamide adenine dinucleotide - reduced + Trans-octadec-2-enoyl-[acyl-carrier protein] → Nicotinamide adenine dinucleotide + Octadecanoyl-ACP (n-C18:0ACP)  (cytosol)
   Genes: WP_013248158.1

32. Enoyl-[acyl-carrier-protein] reductase (NADPH) (n-C18:0), EC 1.3.1.10
   H+ + Nicotinamide adenine dinucleotide phosphate - reduced + Trans-octadec-2-enoyl-[acyl-carrier protein] → Nicotinamide adenine dinucleotide phosphate + Octadecanoyl-ACP (n-C18:0ACP)  (cytosol)
   Genes: WP_013248158.1

33. Acyl-[acyl-carrier-protein] synthetase (n-C14:0), EC 6.2.1.20
   Acyl carrier protein + ATP + Tetradecanoate (n-C14:0) → AMP + Myristoyl-ACP (n-C14:0ACP) + Diphosphate  (cytosol)
   Genes: WP_013247768.1

34. Acyl-[acyl-carrier-protein] synthetase  (n-C14:1), EC 6.2.1.20
   Acyl carrier protein + ATP + Tetradecenoate (n-C14:1) → AMP + Diphosphate + Cis-tetradec-7-enoyl-[acyl-carrier protein] (n-C14:1)  (cytosol)
   Genes: WP_013247768.1

35. 3-oxoacyl-[acyl-carrier-protein] synthase (n-C16:1), EC 2.3.1.41
   H+ + Malonyl-[acyl-carrier protein] + Cis-tetradec-7-enoyl-[acyl-carrier protein] (n-C14:1) → 3-oxo-cis-palm-9-eoyl-[acyl-carrier protein] + Acyl carrier protein + CO2  (cytosol)
   Genes: WP_013247388.1 or WP_013247392.1 or WP_013249171.1

36. 3-oxoacyl-[acyl-carrier-protein] reductase (n-C16:1), EC 1.1.1.100
   3-oxo-cis-palm-9-eoyl-[acyl-carrier protein] + H+ + Nicotinamide adenine dinucleotide phosphate - reduced → (R)-3-hydroxy-cis-palm-9-eoyl-[acyl-carrier protein] + Nicotinamide adenine dinucleotide phosphate  (cytosol)
   Genes: WP_013247390.1 or WP_049787289.1

37. 3-hydroxyacyl-[acyl-carrier-protein] dehydratase (n-C16:1), EC 4.2.1.61
   (R)-3-hydroxy-cis-palm-9-eoyl-[acyl-carrier protein] → H2O + Trans-3-cis-9-palmitoleoyl-[acyl-carrier protein]  (cytosol)
   Genes: WP_013249558.1

38. Enoyl-[acyl-carrier-protein] reductase (NADH) (n-C16:1), EC 1.3.1.9
   H+ + Nicotinamide adenine dinucleotide - reduced + Trans-3-cis-9-palmitoleoyl-[acyl-carrier protein] → Cis-hexadec-9-enoyl-[acyl-carrier protein] (n-C16:1) + Nicotinamide adenine dinucleotide  (cytosol)
   Genes: WP_013248158.1

39. 3-oxoacyl-[acyl-carrier-protein] synthase (n-C18:1), EC 2.3.1.179
   H+ + Cis-hexadec-9-enoyl-[acyl-carrier protein] (n-C16:1) + Malonyl-[acyl-carrier protein] → 3-oxo-cis-vacc-11-enoyl-[acyl-carrier protein] + Acyl carrier protein + CO2  (cytosol)
   Genes: WP_013247388.1 or WP_013247392.1 or WP_013249171.1

40. 3-oxoacyl-[acyl-carrier-protein] reductase (n-C18:1), EC 1.1.1.100
   3-oxo-cis-vacc-11-enoyl-[acyl-carrier protein] + H+ + Nicotinamide adenine dinucleotide phosphate - reduced → (R)-3-hydroxy-cis-vacc-11-enoyl-[acyl-carrier protein] + Nicotinamide adenine dinucleotide phosphate  (cytosol)
   Genes: WP_013247390.1 or WP_049787289.1

41. 3-hydroxyacyl-[acyl-carrier-protein] dehydratase (n-C18:1), EC 4.2.1.61
   (R)-3-hydroxy-cis-vacc-11-enoyl-[acyl-carrier protein] → H2O + Trans-3-cis-11-vacceoyl-[acyl-carrier protein]  (cytosol)
   Genes: WP_013249558.1

42. Enoyl-[acyl-carrier-protein] reductase (NADH) (n-C18:1), EC 1.3.1.9
   H+ + Nicotinamide adenine dinucleotide - reduced + Trans-3-cis-11-vacceoyl-[acyl-carrier protein] → Nicotinamide adenine dinucleotide + Cis-octadec-11-enoyl-[acyl-carrier protein] (n-C18:1)  (cytosol)
   Genes: WP_013248158.1

43. Enoyl-[acyl-carrier-protein] reductase (NADPH) (n-C18:1), EC 1.3.1.10
   H+ + Nicotinamide adenine dinucleotide phosphate - reduced + Trans-3-cis-11-vacceoyl-[acyl-carrier protein] → Nicotinamide adenine dinucleotide phosphate + Cis-octadec-11-enoyl-[acyl-carrier protein] (n-C18:1)  (cytosol)
   Genes: WP_013248158.1

44. Acyl-[acyl-carrier-protein] synthetase  (n-C16:0), EC 6.2.1.20
   Acyl carrier protein + ATP + Hexadecanoate (n-C16:0) → AMP + Palmitoyl-ACP (n-C16:0ACP) + Diphosphate  (cytosol)
   Genes: WP_013247768.1

45. Acyl-[acyl-carrier-protein] synthetase  (n-C16:1)
   Acyl carrier protein + ATP + Hexadecenoate (n-C16:1) → AMP + Cis-hexadec-9-enoyl-[acyl-carrier protein] (n-C16:1) + Diphosphate  (cytosol)
   Genes: WP_013247768.1

46. Acyl-[acyl-carrier-protein] synthetase  (n-C18:1)
   Acyl carrier protein + ATP + Octadecenoate (n-C18:1) → AMP + Cis-octadec-11-enoyl-[acyl-carrier protein] (n-C18:1) + Diphosphate  (cytosol)
   Genes: WP_013247768.1

47. Acyl-[acyl-carrier-protein] synthetase  (n-C18:0), EC 6.2.1.20
   Acyl carrier protein + ATP + Octadecanoate (n-C18:0) → AMP + Octadecanoyl-ACP (n-C18:0ACP) + Diphosphate  (cytosol)
   Genes: WP_013247768.1

48. Acyl-[acyl-carrier-protein] synthetase  (n-C12:0), EC 6.2.1.
   Acyl carrier protein + ATP + Dodecanoate (n-C12:0) → AMP + Dodecanoyl-ACP (n-C12:0ACP) + Diphosphate  (cytosol)
   Genes: WP_013247768.1

49. Acyl-[acyl-carrier-protein] synthetase  (n-C10:0), EC 6.2.1.20
   Acyl carrier protein + ATP + Decanoate (n-C10:0) → AMP + Decanoyl-ACP (n-C10:0ACP) + Diphosphate  (cytosol)
   Genes: WP_013247768.1

50. Acyl-[acyl-carrier-protein] synthetase  (n-C8:0), EC 6.2.1.
   Acyl carrier protein + ATP + Octanoate (n-C8:0) → AMP + Octanoyl-ACP (n-C8:0ACP) + Diphosphate  (cytosol)
   Genes: WP_013247768.1

51. Enoyl-[acyl-carrier-protein] reductase (NADPH) (n-C16:1), EC 1.3.1.10
   H+ + Nicotinamide adenine dinucleotide phosphate - reduced + Trans-3-cis-9-palmitoleoyl-[acyl-carrier protein] → Cis-hexadec-9-enoyl-[acyl-carrier protein] (n-C16:1) + Nicotinamide adenine dinucleotide phosphate  (cytosol)
   Genes: WP_013248158.1

52. Enoyl-[acyl-carrier-protein] reductase (NADPH) (n-C16:0), EC 1.3.1.10
   H+ + Nicotinamide adenine dinucleotide phosphate - reduced + Trans-Hexadec-2-enoyl-[acyl-carrier protein] → Nicotinamide adenine dinucleotide phosphate + Palmitoyl-ACP (n-C16:0ACP)  (cytosol)
   Genes: WP_013248158.1

53. Enoyl-[acyl-carrier-protein] reductase (NADPH) (n-C14:0), EC 2.3.1.86
   H+ + Nicotinamide adenine dinucleotide phosphate - reduced + Trans-Tetradec-2-enoyl-[acyl-carrier protein] → Myristoyl-ACP (n-C14:0ACP) + Nicotinamide adenine dinucleotide phosphate  (cytosol)
   Genes: WP_013248158.1

54. Enoyl-[acyl-carrier-protein] reductase (NADPH) (n-C12:0), EC 2.3.1.86
   H+ + Nicotinamide adenine dinucleotide phosphate - reduced + Trans-Dodec-2-enoyl-[acyl-carrier protein] → Dodecanoyl-ACP (n-C12:0ACP) + Nicotinamide adenine dinucleotide phosphate  (cytosol)
   Genes: WP_013248158.1

55. Enoyl-[acyl-carrier-protein] reductase (NADPH) (n-C10:0), EC 2.3.1.86
   H+ + Nicotinamide adenine dinucleotide phosphate - reduced + Trans-Dec-2-enoyl-[acyl-carrier protein] → Decanoyl-ACP (n-C10:0ACP) + Nicotinamide adenine dinucleotide phosphate  (cytosol)
   Genes: WP_013248158.1

56. Trans-2-decenoyl-ACP isomerase
   Trans-Dec-2-enoyl-[acyl-carrier protein] ⇌ Cis-dec-3-enoyl-[acyl-carrier protein] (n-C10:1)  (cytosol)
   Genes: WP_013249558.1

57. 3-oxoacyl-[acyl-carrier-protein] synthase (n-C12:1), EC 2.3.1.41
   Cis-dec-3-enoyl-[acyl-carrier protein] (n-C10:1) + H+ + Malonyl-[acyl-carrier protein] → 3-oxo-cis-dodec-5-enoyl-[acyl-carrier protein] + Acyl carrier protein + CO2  (cytosol)
   Genes: WP_013247388.1 or WP_013247392.1 or WP_013249171.1

58. 3-oxoacyl-[acyl-carrier-protein] reductase (n-C12:1), EC 1.1.1.100
   3-oxo-cis-dodec-5-enoyl-[acyl-carrier protein] + H+ + Nicotinamide adenine dinucleotide phosphate - reduced → (R)-3-hydroxy-cis-dodec-5-enoyl-[acyl-carrier protein] + Nicotinamide adenine dinucleotide phosphate  (cytosol)
   Genes: WP_013247390.1 or WP_049787289.1

59. 3-hydroxyacyl-[acyl-carrier-protein] dehydratase (n-C12:1), EC 4.2.1.61
   (R)-3-hydroxy-cis-dodec-5-enoyl-[acyl-carrier protein] → H2O + Trans-3-cis-5-dodecenoyl-[acyl-carrier protein]  (cytosol)
   Genes: WP_013249558.1

60. Enoyl-[acyl-carrier-protein] reductase (NADH) (n-C12:1), EC 1.3.1.9
   H+ + Nicotinamide adenine dinucleotide - reduced + Trans-3-cis-5-dodecenoyl-[acyl-carrier protein] → Cis-dodec-5-enoyl-[acyl-carrier protein] (n-C12:1) + Nicotinamide adenine dinucleotide  (cytosol)
   Genes: WP_013248158.1

61. 3-oxoacyl-[acyl-carrier-protein] synthase (n-C14:1), EC 2.3.1.41
   Cis-dodec-5-enoyl-[acyl-carrier protein] (n-C12:1) + H+ + Malonyl-[acyl-carrier protein] → 3-oxo-cis-myristol-7-eoyl-[acyl-carrier protein] + Acyl carrier protein + CO2  (cytosol)
   Genes: WP_013247388.1 or WP_013247392.1 or WP_013249171.1

62. 3-oxoacyl-[acyl-carrier-protein] reductase (n-C14:1), EC 1.1.1.100
   3-oxo-cis-myristol-7-eoyl-[acyl-carrier protein] + H+ + Nicotinamide adenine dinucleotide phosphate - reduced → (R)-3-hydroxy-cis-myristol-7-eoyl-[acyl-carrier protein] + Nicotinamide adenine dinucleotide phosphate  (cytosol)
   Genes: WP_013247390.1 or WP_049787289.1

63. 3-hydroxyacyl-[acyl-carrier-protein] dehydratase (n-C14:1), EC 4.2.1.61
   (R)-3-hydroxy-cis-myristol-7-eoyl-[acyl-carrier protein] → H2O + Trans-3-cis-7-myristoleoyl-[acyl-carrier protein]  (cytosol)
   Genes: WP_013249558.1

64. Enoyl-[acyl-carrier-protein] reductase (NADH) (n-C14:1), EC 1.3.1.9
   H+ + Nicotinamide adenine dinucleotide - reduced + Trans-3-cis-7-myristoleoyl-[acyl-carrier protein] → Nicotinamide adenine dinucleotide + Cis-tetradec-7-enoyl-[acyl-carrier protein] (n-C14:1)  (cytosol)
   Genes: WP_013248158.1

65. Enoyl-[acyl-carrier-protein] reductase (NADPH) (n-C14:1), EC 1.3.1.10
   H+ + Nicotinamide adenine dinucleotide phosphate - reduced + Trans-3-cis-7-myristoleoyl-[acyl-carrier protein] → Nicotinamide adenine dinucleotide phosphate + Cis-tetradec-7-enoyl-[acyl-carrier protein] (n-C14:1)  (cytosol)
   Genes: WP_013248158.1

66. Enoyl-[acyl-carrier-protein] reductase (NADPH) (n-C12:1), EC 1.3.1.10
   H+ + Nicotinamide adenine dinucleotide phosphate - reduced + Trans-3-cis-5-dodecenoyl-[acyl-carrier protein] → Cis-dodec-5-enoyl-[acyl-carrier protein] (n-C12:1) + Nicotinamide adenine dinucleotide phosphate  (cytosol)
   Genes: WP_013248158.1

67. Enoyl-[acyl-carrier-protein] reductase (NADPH) (n-C8:0), EC 2.3.1.86
   H+ + Nicotinamide adenine dinucleotide phosphate - reduced + Trans-Oct-2-enoyl-[acyl-carrier protein] → Nicotinamide adenine dinucleotide phosphate + Octanoyl-ACP (n-C8:0ACP)  (cytosol)
   Genes: WP_013248158.1

68. Enoyl-[acyl-carrier-protein] reductase (NADPH) (n-C6:0), EC 2.3.1.86
   H+ + Nicotinamide adenine dinucleotide phosphate - reduced + Trans-Hex-2-enoyl-[acyl-carrier protein] → Hexanoyl-ACP (n-C6:0ACP) + Nicotinamide adenine dinucleotide phosphate  (cytosol)
   Genes: WP_013248158.1

69. Enoyl-[acyl-carrier-protein] reductase (NADPH) (n-C4:0), EC 2.3.1.86
   But-2-enoyl-[acyl-carrier protein] + H+ + Nicotinamide adenine dinucleotide phosphate - reduced → Butyryl-ACP (n-C4:0ACP) + Nicotinamide adenine dinucleotide phosphate  (cytosol)
   Genes: WP_013248158.1

70. D-alanine-D-alanine ligase (reversible), EC 6.3.2.4
   2 D-Alanine + ATP ⇌ ADP + D-Alanyl-D-alanine + H+ + Phosphate  (cytosol)
   Genes: WP_013247075.1 or WP_013247357.1

71. UDP-N-acetylmuramoyl-L-alanyl-D-glutamyl-meso-2,6-diaminopimeloyl-D-alanyl-D-alanine synthetase, EC 6.3.2.10
   D-Alanyl-D-alanine + ATP + UDP-N-acetylmuramoyl-L-alanyl-D-gamma-glutamyl-meso-2,6-diaminopimelate → ADP + H+ + Phosphate + UDP-N-acetylmuramoyl-L-alanyl-D-glutamyl-meso-2,6-diaminopimeloyl-D-alanyl-D-alanine  (cytosol)
   Genes: WP_013247350.1

72. Phospho-N-acetylmuramoyl-pentapeptide-transferase (meso-2,6-diaminopimelate), EC 2.7.8.13
   Undecaprenyl phosphate + UDP-N-acetylmuramoyl-L-alanyl-D-glutamyl-meso-2,6-diaminopimeloyl-D-alanyl-D-alanine → Undecaprenyl-diphospho-N-acetylmuramoyl-L-alanyl-D-glutamyl-meso-2,6-diaminopimeloyl-D-alanyl-D-alanine + UMP  (cytosol)
   Genes: WP_013247351.1

73. UDP-N-acetylglucosamine-N-acetylmuramyl-(pentapeptide)pyrophosphoryl-undecaprenol N-acetylglucosamine transferase, EC 2.4.1.227
   UDP-N-acetyl-D-glucosamine + Undecaprenyl-diphospho-N-acetylmuramoyl-L-alanyl-D-glutamyl-meso-2,6-diaminopimeloyl-D-alanyl-D-alanine → H+ + Undecaprenyl-diphospho-N-acetylmuramoyl-(N-acetylglucosamine)-L-ala-D-glu-meso-2,6-diaminopimeloyl-D-ala-D-ala + UDP  (cytosol)
   Genes: WP_013247354.1

74. Fatty-acid-CoA thioesterase (decanoate), EC 3.1.2.2
   Decanoyl-CoA (n-C10:0CoA) + H2O → Coenzyme A + Decanoate (n-C10:0) + H+  (cytosol)

75. Fatty-acid-CoA ligase (tetradecenoate transport via vectoral Co-A coupling)
   ATP [cytosol] + Coenzyme A [cytosol] + H+ [periplasm] + Tetradecenoate (n-C14:1) [periplasm] → AMP [cytosol] + H+ [cytosol] + Diphosphate [cytosol] + Tetradecenoyl-CoA (n-C14:1CoA) [cytosol]

76. Fatty-acid-CoA thioesterase (tetradecenoate)
   H2O + Tetradecenoyl-CoA (n-C14:1CoA) → Coenzyme A + H+ + Tetradecenoate (n-C14:1)  (cytosol)

77. Fatty-acid-CoA ligase (hexadecenoate transport via vectoral Co-A coupling)
   ATP [cytosol] + Coenzyme A [cytosol] + H+ [periplasm] + Hexadecenoate (n-C16:1) [periplasm] → AMP [cytosol] + H+ [cytosol] + Hexadecenoyl-CoA (n-C16:1CoA) [cytosol] + Diphosphate [cytosol]

78. Fatty-acid-CoA thioesterase (hexadecenoate)
   H2O + Hexadecenoyl-CoA (n-C16:1CoA) → Coenzyme A + H+ + Hexadecenoate (n-C16:1)  (cytosol)

79. Glucosamine-1-phosphate N-acetyltransferase, EC 2.3.1.157
   Acetyl-CoA + D-Glucosamine 1-phosphate → N-Acetyl-D-glucosamine 1-phosphate + Coenzyme A + H+  (cytosol)
   Genes: WP_013249443.1

80. UDP-N-acetylglucosamine diphosphorylase, EC 2.7.7.23
   N-Acetyl-D-glucosamine 1-phosphate + H+ + UTP → Diphosphate + UDP-N-acetyl-D-glucosamine  (cytosol)
   Genes: WP_013249443.1

81. UDP-N-acetylglucosamine 1-carboxyvinyltransferase, EC 2.5.1.7
   Phosphoenolpyruvate + UDP-N-acetyl-D-glucosamine → Phosphate + UDP-N-acetyl-3-O-(1-carboxyvinyl)-D-glucosamine  (cytosol)
   Genes: WP_013247567.1

82. UDP-N-acetylenolpyruvoylglucosamine reductase, EC 1.3.1.98
   H+ + Nicotinamide adenine dinucleotide phosphate - reduced + UDP-N-acetyl-3-O-(1-carboxyvinyl)-D-glucosamine → Nicotinamide adenine dinucleotide phosphate + UDP-N-acetylmuramate  (cytosol)
   Genes: WP_083817273.1

83. UDP-N-acetylmuramoyl-L-alanine synthetase, EC 6.3.2.8
   L-Alanine + ATP + UDP-N-acetylmuramate → ADP + H+ + Phosphate + UDP-N-acetylmuramoyl-L-alanine  (cytosol)
   Genes: WP_013247355.1

84. UDP-N-acetylmuramoyl-L-alanyl-D-glutamate synthetase, EC 6.3.2.9
   ATP + D-Glutamate + UDP-N-acetylmuramoyl-L-alanine → ADP + H+ + Phosphate + UDP-N-acetylmuramoyl-L-alanyl-D-glutamate  (cytosol)
   Genes: WP_013247352.1

85. UDP-N-acetylmuramoyl-L-alanyl-D-glutamyl-meso-2,6-diaminopimelate synthetase, EC 6.3.2.13
   Meso-2,6-Diaminoheptanedioate + ATP + UDP-N-acetylmuramoyl-L-alanyl-D-glutamate → ADP + H+ + Phosphate + UDP-N-acetylmuramoyl-L-alanyl-D-gamma-glutamyl-meso-2,6-diaminopimelate  (cytosol)
   Genes: WP_013247349.1

86. Alpha-D-glucose cytidylyltransferase, EC 2.7.7.33
   CTP + D-Glucose 1-phosphate + H+ ⇌ Diphosphate + CDP-glucose  (cytosol)
   Genes: WP_013249411.1

87. CDP glucose 4 6 dehydratase, EC 4.2.1.45
   CDP-glucose → H2O + CDP-4-dehydro-6-deoxy-D-glucose  (cytosol)

88. CDP 4 dehydro 6 deoxyglucose reductase
   H+ + Nicotinamide adenine dinucleotide - reduced + CDP-4-dehydro-6-deoxy-D-glucose → H2O + Nicotinamide adenine dinucleotide + CDP-4-dehydro-3-6-dideoxy-D-glucose  (cytosol)

89. CDP abequose synthase
   H+ + Nicotinamide adenine dinucleotide - reduced + CDP-4-dehydro-3-6-dideoxy-D-glucose → Nicotinamide adenine dinucleotide + CDP-abequose  (cytosol)

90. Glucose-1-phosphate thymidylyltransferase, EC 2.7.7.24
   DTTP + D-Glucose 1-phosphate + H+ → DTDPglucose + Diphosphate  (cytosol)
   Genes: WP_013249411.1 or WP_013249413.1 or WP_013249533.1

91. DTDPglucose 4,6-dehydratase, EC 4.2.1.46
   DTDPglucose → DTDP-4-dehydro-6-deoxy-D-glucose + H2O  (cytosol)
   Genes: WP_013248861.1 or WP_013249412.1 or WP_013249532.1 or WP_083817432.1

92. DTDP-4-dehydrorhamnose 3,5-epimerase, EC 5.1.3.13
   DTDP-4-dehydro-6-deoxy-D-glucose → DTDP-4-dehydro-6-deoxy-L-mannose  (cytosol)
   Genes: WP_013250532.1

93. UTP-glucose-1-phosphate uridylyltransferase (irreversible), EC 2.7.7.9
   D-Glucose 1-phosphate + H+ + UTP → Diphosphate + UDPglucose  (cytosol)
   Genes: WP_013249562.1

94. UDPglucose 6-dehydrogenase, EC 1.1.1.22
   H2O + 2 Nicotinamide adenine dinucleotide + UDPglucose → 3 H+ + 2 Nicotinamide adenine dinucleotide - reduced + UDP-D-glucuronate  (cytosol)
   Genes: WP_013250633.1

95. Glutamine-fructose-6-phosphate transaminase, EC 2.6.1.16
   D-Fructose 6-phosphate + L-Glutamine → D-Glucosamine 6-phosphate + L-Glutamate  (cytosol)
   Genes: WP_013249442.1

96. Phosphoglucosamine mutase, EC 5.4.2.10
   D-Glucosamine 1-phosphate ⇌ D-Glucosamine 6-phosphate  (cytosol)
   Genes: WP_013248625.1 or WP_013249262.1

97. Glutamate racemase, EC 5.1.1.3
   D-Glutamate ⇌ L-Glutamate  (cytosol)

98. Murein D,D-carboxypeptidase (murein5px4p) (periplasm), EC 3.4.16.4
   H2O + Two disacharide linked murein units, pentapeptide crosslinked tetrapeptide (A2pm->D-ala) (middle of chain) → D-Alanine + Two disacharide linked murein units, tetrapeptide corsslinked tetrapeptide (A2pm->D-ala) (middle of chain)  (extracellular space)
   Genes: WP_013247037.1

99. Murein D,D-carboxypeptidase (murein5px4px4p) (periplasm), EC 3.4.16.4
   H2O + Three disacharide linked murein units (pentapeptide crosslinked tetrapeptide (A2pm->D-ala) tetrapeptide corsslinked tetrapeptide (A2pm->D-ala)) (middle of chain) → D-Alanine + Three disacharide linked murein units (tetrapeptide crosslinked tetrapeptide (A2pm->D-ala) & tetrapeptide corsslinked tetrapeptide (A2pm->D-ala)) (middle of chain)  (extracellular space)
   Genes: WP_013247037.1

100. Murein D,D-carboxypeptidase (murein5p5p) (periplasm), EC 3.4.16.4
   H2O + Two linked disacharide pentapeptide murein units (uncrosslinked, middle of chain) → D-Alanine + Two linked disacharide pentapeptide and tetrapeptide murein units (uncrosslinked, middle of chain)  (extracellular space)
   Genes: WP_013247037.1

101. Murein D,D-carboxypeptidase (murein5p4p) (periplasm), EC 3.4.16.4
   H2O + Two linked disacharide pentapeptide and tetrapeptide murein units (uncrosslinked, middle of chain) → D-Alanine + Two linked disacharide tetrapeptide murein units (uncrosslinked, middle of chain)  (extracellular space)
   Genes: WP_013247037.1

102. Murein D,D-carboxypeptidase (murein5p3p) (periplasm), EC 3.4.16.4
   H2O + Two linked disacharide pentapeptide and tripeptide murein units (uncrosslinked, middle of chain) → D-Alanine + Two linked disacharide tetrapeptide and tripeptide murein units (uncrosslinked, middle of chain)  (extracellular space)
   Genes: WP_013247037.1

103. O-antigen Acetyl-Transferase
   Acetyl-CoA + Undecaprenyl diphosphate galactose-rhamnose-mannose-abequose → Coenzyme A + Undecaprenyl diphosphate galactose-rhamnose-mannose-abequose-acetyl  (cytosol)

104. Undecaprenyl-diphosphatase
   H2O + Undecaprenyl diphosphate → H+ + Phosphate + Undecaprenyl phosphate  (cytosol)
   Genes: WP_013247666.1 or WP_013250172.1

105. Undecaprenyl phosphate 4-amino-4-deoxy L-arabinose synthase
   Undecaprenyl phosphate + Uridine 5''-diphospho-{beta}-4-deoxy-4-amino-L-arabinose → Undecaprenyl phosphate-4-amino-4-deoxy-L-arabinose + UDP  (cytosol)
   Genes: WP_013247332.1

106. GDP-mannose phyrophosphatase, EC 3.6.1.21
   GDP-D-mannose + H2O → GMP + 2 H+ + D-Mannose 1-phosphate  (cytosol)

107. Mannose-1-phosphate guanylyltransferase (GDP), EC 2.7.7.22
   GDP + H+ + D-Mannose 1-phosphate → GDP-D-mannose + Phosphate  (cytosol)
   Genes: WP_013248863.1 or WP_013249894.1 or WP_013250316.1 or WP_041187436.1

Genes: WP_013249558.1, WP_013247390.1, WP_049787289.1, WP_013247388.1, WP_013247392.1, WP_013249171.1, WP_013247768.1, WP_013247075.1, WP_013247357.1, WP_013248158.1, WP_013249443.1, WP_013249411.1, WP_013249413.1, WP_013249533.1, WP_013249562.1, WP_013249442.1, WP_013248863.1, WP_013249894.1, WP_013250316.1, WP_041187436.1, WP_013247037.1, WP_013247351.1, WP_013248625.1, WP_013249262.1, WP_013250532.1, WP_013248861.1, WP_013249412.1, WP_013249532.1, WP_083817432.1, WP_013247349.1, WP_013247567.1, WP_013247354.1, WP_013247352.1, WP_013247355.1, WP_083817273.1, WP_013247666.1, WP_013250172.1, WP_013250633.1, WP_013247350.1, WP_013247332.1

Subsystem: Cell Envelope Biosynthesis